Organism: Oryza nivara
Source: OnivaraCyc enzyme list, placed on PMN pathways by enzyme name (computationally predicted pathway/genome database)

Steps:
1. citrate + coenzyme A + ATP => oxaloacetate + acetyl-CoA + phosphate + ADP (EC 2.3.3.8)
   enzyme: ATP-citrate synthase, encoded by ONIVA12G14730, ONIVA11G22890, ONIVA01G15040

Genes (3): ONIVA12G14730, ONIVA11G22890, ONIVA01G15040

The pathway described above is: acetyl-CoA biosynthesis III (from citrate)

Identifier: PWY-5172
Pathway class: Acetyl-CoA Biosynthesis
Part of: superpathway of acetyl-CoA biosynthesis
Evidence in the reference record: computational

Summary (from the reference record of this pathway):
Acetyl-CoA is a central metabolite that plays important roles in many aspects of metabolism. In plants, like in animals, mitochondrial acetyl-CoA feeds into the TCA cycle for the generation of energy and reducing power. In the plastid, acetyl-CoA serves as a substrate for de novo fatty acid biosynthesis. In the plant cell cytosol, acetyl-CoA, its derivative malonyl-CoA to be precise, is a precursor for the synthesis of very long chain fatty acids and many secondary metabolites including flavonoids and terpenoids. The distinct pools of acetyl-CoA are generated via different biosynthetic routes in plants. The mitochondrial and plastid acetyl-CoA pools are derived from pyruvate by pyruvate dehydrogenase complex (see pathway pyruvate decarboxylation to acetyl CoA), whereas, the cytosolic pool is derived from citrate and ATP, catalyzed by ATP-citrate lyase. Besides plants, the pathway for acetyl-CoA biosynthesis from cirate, illustrated here, also occurs in vertebrates. In vertebrates, de novo fatty acid biosynthesis and cholesterol genesis are cytosolic processes. The acetyl-CoA synthesized from citrate in the cytosol feeds into these processes.
